L-proline biosynthesis in Paenibacillus polysaccharolyticus

Class: Amino-acid biosynthesis. Proteins placed by automatic annotation (unreviewed entries).

Sub-pathway: L-glutamate 5-semialdehyde from L-glutamate
Step 1 of 2: glutamate 5-kinase (EC 2.7.2.11). Genes: proB (SAMN05720606_103300, A0A1G5EHE9)
  L-glutamate + ATP = L-glutamyl 5-phosphate + ADP [RHEA:14877]
Step 2 of 2: glutamate-5-semialdehyde dehydrogenase (EC 1.2.1.41). Genes: proA (SAMN05720606_103301, A0A1G5EHH3)
  L-glutamate 5-semialdehyde + phosphate + NADP(+) = L-glutamyl 5-phosphate + NADPH + H(+) [RHEA:19541]

Sub-pathway: L-proline from L-glutamate 5-semialdehyde
Step 1 of 1: pyrroline-5-carboxylate reductase (EC 1.5.1.2). Genes: proC (SAMN05720606_103302, A0A1G5EI30)
  L-proline + NAD(+) = (S)-1-pyrroline-5-carboxylate + NADH + 2 H(+) [RHEA:14105]
  L-proline + NADP(+) = (S)-1-pyrroline-5-carboxylate + NADPH + 2 H(+) [RHEA:14109]
Step 1 of 1: pyrroline-5-carboxylate reductase (EC 1.5.1.2). Genes: proC (SAMN05720606_101119, A0A1G5AVE3)
  L-proline + NADP(+) = (S)-1-pyrroline-5-carboxylate + NADPH + 2 H(+) [RHEA:14109]
  L-proline + NAD(+) = (S)-1-pyrroline-5-carboxylate + NADH + 2 H(+) [RHEA:14105]

Not placed at a step:
Other members. Genes: SAMN05720606_1333 (A0A1G5LQZ1)
